Phytohormone action > brassinosteroid > perception and signal transduction > protein phosphatase (BSU/BSL)
Medicago truncatula, MapMan bin assignment (PLAZA 5.0)

Identifier: 11.3.2.2
Parent bin: Phytohormone action > brassinosteroid > perception and signal transduction

Genes assigned to this bin (3):
- Medtr2g087530
- Medtr4g050540
- Medtr1g089370
